One subsystem of Path2Models BMID000000141184, a genome-scale metabolic model of Hyphomicrobium sp. (strain MC1): 2 reactions and 2 genes.
The model assigns no subsystems; reactions are grouped by the KEGG pathway of their KEGG reaction, so a group may be only a fragment of its pathway. Arrows are two-way because the pipeline did not curate directions.

1. trans-2-Methyl-5-isopropylhexa-2,5-dienoyl-CoA hydro-lyase, EC 4.2.1.17
   3-Hydroxy-2,6-dimethyl-5-methylene-heptanoyl-CoA <=> trans-2-Methyl-5-isopropylhexa-2,5-dienoyl-CoA + H2O  (intracellular)
   Genes: HYPMC_2196 or HYPMC_3353

2. cis-2-Methyl-5-isopropylhexa-2,5-dienoyl-CoA hydro-lyase, EC 4.2.1.17
   3-Hydroxy-2,6-dimethyl-5-methylene-heptanoyl-CoA <=> cis-2-Methyl-5-isopropylhexa-2,5-dienoyl-CoA + H2O  (intracellular)
   Genes: HYPMC_2196 or HYPMC_3353

Subsystem: Limonene and pinene degradation